DUMP biosynthesis in Pygoscelis adeliae

Class: Pyrimidine metabolism. Proteins placed by automatic annotation (unreviewed entries).

Sub-pathway: dUMP from dCTP (dUTP route)
Step 2 of 2: dUTP diphosphatase (EC 3.6.1.23). Genes: AS28_07860 (A0A093PIJ3)
  dUTP + H2O = dUMP + diphosphate + H(+) [RHEA:10248]
